Aminoacyl-tRNA biosynthesis in unclassified Clostridiales 5 (metagenomic species pangenome msp_1577)
Subsystem of Gut microbiome atlas model msp_1577, a genome-scale metabolic model of unclassified Clostridiales 5 (metagenomic species pangenome msp_1577). It holds 16 reactions.
The model file names no subsystems; reactions are grouped by the subsystem or pathway that their identifiers have in BiGG, VMH, KEGG or MetaCyc, so a group may be only a fragment of its pathway.

reaction | equation | compartment | EC | gene rule | PMID
rxn06280: L-Tyrosine:tRNA(Tyr) ligase (AMP-forming) | ATP + H+ + L-Tyrosine + tRNA(Tyr) -> PPi + AMP + L-Tyrosyl-tRNA(Tyr) | cytosol | 6.1.1.1 | - | -
rxn06300: L-Alanine:tRNA(Ala) ligase (AMP-forming) | ATP + L-Alanine + H+ + tRNA(Ala) -> PPi + AMP + L-Alanyl-tRNA | cytosol | 6.1.1.7 | - | -
rxn06432: L-Arginine:tRNA(Arg) ligase (AMP-forming) | ATP + L-Arginine + H+ + tRNA(Arg) -> PPi + AMP + L-Arginyl-tRNA | cytosol | 6.1.1.19 | - | -
rxn06435: L-Cysteine:tRNA(Cys) ligase (AMP-forming) | ATP + H+ + L-Cysteine + tRNA(Cys) -> PPi + AMP + L-Cysteinyl-tRNA(Cys) | cytosol | 6.1.1.16 | - | -
rxn06437: L-Glutamine:tRNA(Gln) ligase (AMP-forming) | ATP + L-Glutamine + H+ + tRNA(Gln) -> PPi + AMP + Gln-tRNA(Gln) | cytosol | 6.1.1.18 | - | -
rxn06438: Glycine:tRNA(Gly) ligase (AMP-forming) | ATP + Glycine + H+ + tRNA(Gly) -> PPi + AMP + Glycyl-tRNA(Gly) | cytosol | 6.1.1.14 | - | -
rxn06439: L-Histidine:tRNA(His) ligase (AMP-forming) | ATP + H+ + L-Histidine + tRNA(His) -> PPi + AMP + L-Histidyl-tRNA(His) | cytosol | 6.1.1.21 | - | -
rxn06440: L-Isoleucine:tRNA(Ile) ligase (AMP-forming) | ATP + H+ + L-Isoleucine + tRNA(Ile) -> PPi + AMP + L-Isoleucyl-tRNA(Ile) | cytosol | 6.1.1.5 | - | -
rxn06441: L-Leucine:tRNA(Leu) ligase (AMP-forming) | ATP + H+ + L-Leucine + tRNA(Leu) -> PPi + AMP + L-Leucyl-tRNA | cytosol | 6.1.1.4 | - | -
rxn06443: L-Methionine:tRNAMet ligase (AMP-forming) | ATP + L-Methionine + H+ + tRNA(Met) -> PPi + AMP + L-Methionyl-tRNA | cytosol | 6.1.1.10 | - | -
rxn06444: L-Phenylalanine:tRNA(Ala) ligase (AMP-forming) | ATP + L-Phenylalanine + H+ + tRNA(Phe) -> PPi + AMP + L-Phenylalanyl-tRNA(Phe) | cytosol | 6.1.1.20 | - | -
rxn06446: L-Serine:tRNA(Ser) ligase (AMP-forming) | ATP + L-Serine + tRNA(Ser) -> PPi + AMP + L-Seryl-tRNA(Ser) | cytosol | 6.1.1.11 | - | -
rxn06447: L-Threonine:tRNA(Thr) ligase (AMP-forming) | ATP + L-Threonine + tRNA(Thr) -> PPi + AMP + L-Threonyl-tRNA(Thr) | cytosol | 6.1.1.3 | - | -
rxn06448: L-Tryptophan -tRNA(Trp) ligase (AMP-forming) | ATP + L-Tryptophan + H+ + tRNA(Trp) -> PPi + AMP + L-Tryptophanyl-tRNA(Trp) | cytosol | 6.1.1.2 | - | -
rxn06449: L-Valine:tRNAVal ligase (AMP-forming) | ATP + H+ + L-Valine + tRNA(Val) -> PPi + AMP + L-Valyl-tRNA(Val) | cytosol | 6.1.1.9 | - | -
rxn06936: L-Aspartate:tRNA(Asp) ligase (AMP-forming) | ATP + L-Aspartate + H+ + tRNA(Asp) -> PPi + AMP + L-Aspartyl-tRNA(Asp) | cytosol | 6.1.1.12, 6.1.1.23 | - | -